# Butanoate metabolism - Achromobacter aegrifaciens
KEGG pathway aaeg00650
Organism: Achromobacter aegrifaciens (Prokaryotes > Bacteria > Betaproteobacteria > Achromobacter)
The steps and any description are KEGG's general ones. This genome's genes are matched to them by orthology.
Class: Metabolism > Carbohydrate metabolism

[GABA (gamma-Aminobutyrate) shunt (module M00027, complete in this genome)]
1) L-Glutamate => 4-Aminobutanoate. L-Glutamate <=> 4-Aminobutanoate + CO2 (R00261, EC 4.1.1.15). Catalysed by glutamate decarboxylase: RA224_09190.
2) 4-Aminobutanoate <=> Succinate semialdehyde. 4-Aminobutanoate + 2-Oxoglutarate <=> Succinate semialdehyde + L-Glutamate (R01648, EC 2.6.1.19). Catalysed by 4-aminobutyrate aminotransferase: RA224_10735; 4-aminobutyrate aminotransferase / (S)-3-amino-2-methylpropionate transaminase / 5-aminovalerate transaminase: gabT (RA224_18665).
3) Succinate semialdehyde => Succinate. Succinate semialdehyde + NAD+ + H2O <=> Succinate + NADH + H+ (R00713, EC 1.2.1.16). Catalysed by succinate-semialdehyde dehydrogenase / glutarate-semialdehyde dehydrogenase: RA224_10730, RA224_13600, RA224_26390, RA224_29795, RA224_31835. Alternatively: Succinate semialdehyde + NADP+ + H2O <=> Succinate + NADPH + H+ (R00714, EC 1.2.1.16, 1.2.1.79). Catalysed by succinate-semialdehyde dehydrogenase / glutarate-semialdehyde dehydrogenase: RA224_10730, RA224_13600, RA224_26390, RA224_29795, RA224_31835.

[Ketone body biosynthesis, acetyl-CoA => acetoacetate/3-hydroxybutyrate/acetone (module M00088, partly present)]
1) Acetyl-CoA <=> Acetoacetyl-CoA. 2 Acetyl-CoA <=> CoA + Acetoacetyl-CoA (R00238, EC 2.3.1.16, 2.3.1.9). Catalysed by acetyl-CoA C-acetyltransferase: RA224_00455, RA224_10595, RA224_11005, RA224_14600, bktB (RA224_20815), RA224_15020.
2) Acetoacetyl-CoA + Acetyl-CoA => (S)-3-Hydroxy-3-methylglutaryl-CoA. Reaction R01978. No gene is listed for this step.
3) (S)-3-Hydroxy-3-methylglutaryl-CoA => Acetoacetate + Acetyl-CoA. (S)-3-Hydroxy-3-methylglutaryl-CoA <=> Acetyl-CoA + Acetoacetate (R01360, EC 4.1.3.4). Catalysed by hydroxymethylglutaryl-CoA lyase: RA224_10005, RA224_18170, RA224_26565, RA224_29760, RA224_30445.
4) Acetoacetate <=> (R)-3-Hydroxybutanoate. (R)-3-Hydroxybutanoate + NAD+ <=> Acetoacetate + NADH + H+ (R01361, EC 1.1.1.30). Catalysed by 3-hydroxybutyrate dehydrogenase: RA224_10120, RA224_26670.
5) From the product of step 3: Acetoacetate => Acetone. Reaction R01366. No gene is listed for this step.

[Further reactions]
Acetoacetate <=> Acetoacetyl-CoA. Succinyl-CoA + Acetoacetate <=> Succinate + Acetoacetyl-CoA (R00410, EC 2.8.3.5). Catalysed by 3-oxoacid CoA-transferase subunit A: RA224_24850; 3-oxoacid CoA-transferase subunit B: RA224_24845.
Succinate <=> Fumarate. Quinone + Succinate <=> Hydroquinone + Fumarate (R02164, EC 1.3.5.1). Catalysed by succinate dehydrogenase flavoprotein subunit: sdhA (RA224_24680); succinate dehydrogenase iron-sulfur subunit: RA224_24675; succinate dehydrogenase cytochrome b subunit: sdhC (RA224_24690); succinate dehydrogenase membrane anchor subunit: sdhD (RA224_24685); succinate dehydrogenase flavoprotein subunit: RA224_27100; succinate dehydrogenase iron-sulfur subunit: RA224_27115; succinate dehydrogenase subunit C: RA224_27110; succinate dehydrogenase subunit D: RA224_27105.
(R)-Malate <=> Pyruvate. (R)-Malate + NAD+ <=> Pyruvate + CO2 + NADH + H+ (R00215, EC 1.1.1.83). Catalysed by tartrate dehydrogenase/decarboxylase / D-malate dehydrogenase: RA224_06435, RA224_22565.
Pyruvate => (S)-2-Acetolactate. (S)-2-Acetolactate + CO2 <=> 2 Pyruvate (R00226, EC 2.2.1.6). Catalysed by acetolactate synthase I/II/III large subunit: ilvB (RA224_00220), RA224_07395, RA224_07490, RA224_09005, RA224_17535, RA224_17560, RA224_17705, RA224_26655, RA224_28370; acetolactate synthase I/III small subunit: ilvN (RA224_26650).
Butanoyl-CoA => Crotonoyl-CoA. Butanoyl-CoA + FAD <=> FADH2 + Crotonoyl-CoA (R01175, EC 1.3.8.1). Catalysed by butyryl-CoA dehydrogenase: RA224_15800.
Crotonoyl-CoA => Butanoyl-CoA. Butanoyl-CoA + NAD+ <=> Crotonoyl-CoA + NADH + H+ (R01171, EC 1.3.1.44). Catalysed by enoyl-[acyl-carrier protein] reductase / trans-2-enoyl-CoA reductase (NAD+): RA224_16170.
Crotonoyl-CoA <=> (S)-3-Hydroxybutanoyl-CoA. (S)-3-Hydroxybutanoyl-CoA <=> Crotonoyl-CoA + H2O (R03026, EC 4.2.1.150, 4.2.1.17). Catalysed by enoyl-CoA hydratase: RA224_01830; short-chain-enoyl-CoA hydratase: RA224_03650; 3-hydroxyacyl-CoA dehydrogenase / enoyl-CoA hydratase / 3-hydroxybutyryl-CoA epimerase: RA224_10590.
(S)-3-Hydroxybutanoyl-CoA <=> Acetoacetyl-CoA. (S)-3-Hydroxybutanoyl-CoA + NAD+ <=> Acetoacetyl-CoA + NADH + H+ (R01975, EC 1.1.1.35). Catalysed by 3-hydroxyacyl-CoA dehydrogenase / enoyl-CoA hydratase / 3-hydroxybutyryl-CoA epimerase: RA224_10590; 3-hydroxyacyl-CoA dehydrogenase: RA224_01660, RA224_10580, RA224_15025, RA224_25355.
(S)-3-Hydroxybutanoyl-CoA <=> Acetoacetyl-CoA. (S)-3-Hydroxybutanoyl-CoA + NADP+ <=> Acetoacetyl-CoA + NADPH + H+ (R01976, EC 1.1.1.157). Catalysed by 3-hydroxybutyryl-CoA dehydrogenase: RA224_02015, RA224_03635, RA224_11570, RA224_20520, RA224_21320, RA224_29595.
(S)-3-Hydroxybutanoyl-CoA <=> (R)-3-Hydroxybutanoyl-CoA (R03276, EC 5.1.2.3). Catalysed by 3-hydroxyacyl-CoA dehydrogenase / enoyl-CoA hydratase / 3-hydroxybutyryl-CoA epimerase: RA224_10590.
(R)-3-Hydroxybutanoyl-CoA <=> Acetoacetyl-CoA. (R)-3-Hydroxybutanoyl-CoA + NADP+ <=> Acetoacetyl-CoA + NADPH + H+ (R01977, EC 1.1.1.36). Catalysed by acetoacetyl-CoA reductase: phbB (RA224_04395), phbB (RA224_24505), RA224_25975.
(R)-3-Hydroxybutanoyl-CoA <=> Poly-beta-hydroxybutyrate. n (R)-3-Hydroxybutanoyl-CoA <=> Poly-beta-hydroxybutyrate + n CoA (R04254, EC 2.3.1.304). Catalysed by poly[(R)-3-hydroxyalkanoate] polymerase subunit PhaC: RA224_08555, phaC (RA224_24510).
Poly-beta-hydroxybutyrate <=> (R)-3-((R)-3-Hydroxybutanoyloxy)butanoate. Poly-beta-hydroxybutyrate + H2O <=> Poly[(R)-3-hydroxybutanoate]x + (R)-3-((R)-3-Hydroxybutanoyloxy)butanoate (R05118, EC 3.1.1.75). Catalysed by poly(3-hydroxybutyrate) depolymerase: phaZ (RA224_25245).
4-Hydroxybutanoic acid <=> Succinate semialdehyde. 4-Hydroxybutanoic acid + NAD+ <=> Succinate semialdehyde + NADH + H+ (R01644, EC 1.1.1.61). Catalysed by 4-hydroxybutyrate dehydrogenase / sulfolactaldehyde 3-reductase: RA224_25925, RA224_26385.
Maleic acid <=> Fumarate (R01087, EC 5.2.1.1). Catalysed by maleate isomerase: RA224_01815, RA224_03690, RA224_26280.
2-Hydroxyglutarate <=> 2-Hydroxyglutaryl-CoA. Acetyl-CoA + 2-Hydroxyglutarate <=> Acetate + 2-Hydroxyglutaryl-CoA (R04000, EC 2.8.3.12). Catalysed by glutaconate CoA-transferase, subunit A: RA224_10490; glutaconate CoA-transferase, subunit B: RA224_10495.
Succinyl-CoA <=> Succinate. Succinyl-CoA + Acetate <=> Acetyl-CoA + Succinate (R10343, EC 2.8.3.18). Catalysed by succinyl-CoA:acetate CoA-transferase: RA224_08140.

[Compounds on the reference map, across all species]
Pyruvate; Acetyl-CoA; L-Glutamate; 2-Oxoglutarate; Succinate; Succinyl-CoA; Fumarate; Methanol; Butanoyl-CoA; Acetoacetate; Acetone; Succinate semialdehyde; Butanoic acid; Acetoacetyl-CoA; 4-Aminobutanoate; (S)-3-Hydroxy-3-methylglutaryl-CoA; (R)-Malate; Diacetyl; (R)-Acetoin; Crotonoyl-CoA; 4-Hydroxybutanoic acid; (R)-3-Hydroxybutanoate; (S)-3-Hydroxybutanoyl-CoA; Maleic acid; Butanal; (S)-Acetoin; Propan-2-ol; Vinylacetyl-CoA; Glutaconyl-1-CoA; Butanoylphosphate; 2-Hydroxyglutarate; (R,R)-Butane-2,3-diol; (S,S)-Butane-2,3-diol; 2-Hydroxyglutaryl-CoA; (R)-3-Hydroxybutanoyl-CoA; (R)-3-((R)-3-Hydroxybutanoyloxy)butanoate; (S)-2-Acetolactate; 1-Butanol; Poly-beta-hydroxybutyrate; 3-Butynoate; 3-Butyn-1-al; 3-Butyn-1-ol; 4-Hydroxybutyryl-CoA; Methyl acetate; meso-2,3-Butanediol; Propane; Butane

[Modules complete in this genome]
GABA (gamma-Aminobutyrate) shunt (M00027)

[Related pathways]
Glycolysis / Gluconeogenesis; Citrate cycle (TCA cycle); Alanine, aspartate and glutamate metabolism; Arginine and proline metabolism; Pyruvate metabolism; Vitamin B6 metabolism
